Organism: Capsicum annuum
Source: MapMan bin assignment (PLAZA 5.0)

Subunit a (1):
CAN.G659.3

Subunit b (4):
CAN.G2792.1 CAN.G1001.31 CAN.G649.12 CAN.G2446.3

Subunit c (3):
CAN.G231.25, CAN.G547.1, CAN.G761.5

Subunit d (3):
CAN.G553.14, CAN.G553.9, CAN.G224.11

Subunit g (2):
CAN.G1241.11, CAN.G52.4

Subunit A6L (4):
CAN.G1001.34, CAN.G1180.17, CAN.G1741.3, CAN.G659.3

Subunit ATP6 (3):
CAN.G526.11, CAN.G531.3, CAN.G711.6

MapMan bin: Cellular respiration > oxidative phosphorylation > ATP synthase complex > membrane MF0 subcomplex
Identifier: 2.4.6.1
Parent bin: Cellular respiration > oxidative phosphorylation > ATP synthase complex
Child terms with annotated genes: Cellular respiration > oxidative phosphorylation > ATP synthase complex > membrane MF0 subcomplex > subunit a (1); Cellular respiration > oxidative phosphorylation > ATP synthase complex > membrane MF0 subcomplex > subunit b (4); Cellular respiration > oxidative phosphorylation > ATP synthase complex > membrane MF0 subcomplex > subunit c (3); Cellular respiration > oxidative phosphorylation > ATP synthase complex > membrane MF0 subcomplex > subunit d (3); Cellular respiration > oxidative phosphorylation > ATP synthase complex > membrane MF0 subcomplex > subunit g (2); Cellular respiration > oxidative phosphorylation > ATP synthase complex > membrane MF0 subcomplex > subunit A6L (4); Cellular respiration > oxidative phosphorylation > ATP synthase complex > membrane MF0 subcomplex > subunit ATP6 (3)
